# Protein modification > phosphorylation > TKL protein kinase superfamily > protein kinase (WAK/WAKL)

Organism: Oryza brachyantha
Source: MapMan bin assignment (PLAZA 5.0)

Genes assigned to this bin (70):
LOC102700384 LOC102700943 LOC102711296 OB09G20180 LOC102702969 OB11G15950 OB06G34510 OB04G11030 LOC102704116 OB02G32380 LOC102704144 OB06G34490 OB04G15670 OB10G12430 OB12G15770 LOC102716290 OB03G23600 OB0051G10090 OB10G10510 OB10G10240 OB04G30810 OB09G20100 LOC102702687 OB07G19900 LOC102708433
LOC102713171 LOC102707196 OB02G32390 LOC102706098 LOC102722250 LOC102722811 OB02G25630 OB02G43350 LOC102708053 OB02G31970 OB04G16940 OB10G10700 LOC102711568 OB11G19490 OB03G35120 OB04G15650 LOC102705813 OB02G32360 OB09G20820 OB12G25630 OB0051G10040 OB04G17840 OB09G26270 OB03G35090 LOC102705095
LOC107304915 LOC102707210 OB10G12440 LOC102715789 OB04G30830 LOC102705528 OB0051G10080 LOC102705902 LOC102709207 OB07G18590 OB04G34640 OB0051G10070 OB04G16860 OB10G13130 OB06G34560 OB11G22940 LOC102708614 OB09G20150 OB04G16890 OB04G25900

Identifier: 18.4.1.25
Parent bin: Protein modification > phosphorylation > TKL protein kinase superfamily
